Sphingolipid metabolism - Sphingopyxis fribergensis
KEGG pathway sphk00600
Organism: Sphingopyxis fribergensis (Prokaryotes > Bacteria > Alphaproteobacteria > Sphingopyxis)
The steps and any description are KEGG's general ones. This genome's genes are matched to them by orthology.
Class: Metabolism > Lipid metabolism

Reactions:
* Lactosylceramide => Glucosylceramide. Lactosylceramide + H2O <=> Glucosylceramide + D-Galactose (R03355, EC 3.2.1.23). Catalysed by beta-galactosidase: SKP52_12725.
* Gangliotriaosylceramide-II3 sulfate => Lactosylceramide sulfate. Gangliotriaosylceramide-II3 sulfate + H2O <=> Lactosylceramide sulfate + N-Acetyl-D-galactosamine (R12963, EC 3.2.1.52). Catalysed by hexosaminidase: SKP52_12840.
* Globoside => alpha-D-Galactosyl-(1->4)-beta-D-galactosyl-(1->4)-beta-D-glucosyl-(1<->1)-ceramide. alpha-D-Galactosyl-(1->4)-beta-D-galactosyl-(1->4)-beta-D-glucosyl-(1<->1)-ceramide + N-Acetyl-D-galactosamine <=> Globoside + H2O (R04184, EC 3.2.1.52). Catalysed by hexosaminidase: SKP52_12840.
* N-Acetyl-D-galactosaminyl-(N-acetylneuraminyl)-D-galactosyl-D-glucosylceramide => GM3. N-Acetyl-D-galactosaminyl-(N-acetylneuraminyl)-D-galactosyl-D-glucosylceramide + H2O <=> GM3 + N-Acetyl-D-galactosamine (R04586, EC 3.2.1.52). Catalysed by hexosaminidase: SKP52_12840.
* GA2 => Lactosylceramide. GA2 + H2O <=> Lactosylceramide + N-Acetyl-D-galactosamine (R03492, EC 3.2.1.52). Catalysed by hexosaminidase: SKP52_12840.
